Organism: Oryza sativa Japonica Group
Source: MapMan bin assignment (MapMan store resource 541)

Genes assigned to this bin (2):
- LOC4327395 (fasciclin-like arabinogalactan protein 4)
- LOC4339010 (fasciclin-like arabinogalactan protein 4)

MapMan bin: External stimuli response > salinity > SOS (Salt Overly Sensitive) signalling pathway > regulatory factor (SOS5)
Identifier: 26.6.1.4
Parent bin: External stimuli response > salinity > SOS (Salt Overly Sensitive) signalling pathway
